A KEGG organism pathway
Organism: Rouxiella sp. WC2420 (Prokaryotes > Bacteria > Enterobacteria > Rouxiella)
Derived from the reference map by orthology, which does not show that the pathway is active here.
Only part of this genome's gene assignments is listed here.

## Reaction sequence 1 (genes listed for only part of it)
1) D-Glyceraldehyde 3-phosphate + Pyruvate <=> 1-Deoxy-D-xylulose 5-phosphate. Reaction R05636.
2) 1-Deoxy-D-xylulose 5-phosphate => 2-C-Methyl-D-erythritol 4-phosphate. 2-C-Methyl-D-erythritol 4-phosphate + NADP+ <=> 1-Deoxy-D-xylulose 5-phosphate + NADPH + H+ (R05688, EC 1.1.1.267). Catalysed by 1-deoxy-D-xylulose-5-phosphate reductoisomerase: ispC (AB3G37_04660).
3) 2-C-Methyl-D-erythritol 4-phosphate => 4-(Cytidine 5'-diphospho)-2-C-methyl-D-erythritol. Reaction R05633.
4) 4-(Cytidine 5'-diphospho)-2-C-methyl-D-erythritol => 2-Phospho-4-(cytidine 5'-diphospho)-2-C-methyl-D-erythritol. Reaction R05634.
5) 2-Phospho-4-(cytidine 5'-diphospho)-2-C-methyl-D-erythritol => 2-C-Methyl-D-erythritol 2,4-cyclodiphosphate. Reaction R05637.
6) 2-C-Methyl-D-erythritol 2,4-cyclodiphosphate => 1-Hydroxy-2-methyl-2-butenyl 4-diphosphate. 2-C-Methyl-D-erythritol 2,4-cyclodiphosphate + 2 Reduced ferredoxin <=> 1-Hydroxy-2-methyl-2-butenyl 4-diphosphate + H2O + 2 Oxidized ferredoxin (R08689, EC 1.17.7.1). Catalysed by (E)-4-hydroxy-3-methylbut-2-enyl-diphosphate synthase: ispG (AB3G37_05675). Alternatively: 1-Hydroxy-2-methyl-2-butenyl 4-diphosphate + H2O + Oxidized flavodoxin <=> 2-C-Methyl-D-erythritol 2,4-cyclodiphosphate + Reduced flavodoxin (R10859, EC 1.17.7.3). Catalysed by (E)-4-hydroxy-3-methylbut-2-enyl-diphosphate synthase: ispG.
7) 1-Hydroxy-2-methyl-2-butenyl 4-diphosphate => Isopentenyl diphosphate. Reaction R05884.
8) Isopentenyl diphosphate <=> Dimethylallyl diphosphate (R01123, EC 5.3.3.2). Catalysed by isopentenyl-diphosphate Delta-isomerase: idi (AB3G37_16175).

## Reaction sequence 2 (genes listed for only part of it)
1) Dimethylallyl diphosphate + Isopentenyl diphosphate => Geranyl diphosphate. Dimethylallyl diphosphate + Isopentenyl diphosphate <=> Diphosphate + Geranyl diphosphate (R01658, EC 2.5.1.1). Catalysed by farnesyl diphosphate synthase: ispA (AB3G37_19690).
2) Geranyl diphosphate + Isopentenyl diphosphate => trans,trans-Farnesyl diphosphate. Geranyl diphosphate + Isopentenyl diphosphate <=> Diphosphate + trans,trans-Farnesyl diphosphate (R02003, EC 2.5.1.10). Catalysed by farnesyl diphosphate synthase: ispA.
3) trans,trans-Farnesyl diphosphate + Isopentenyl diphosphate => Geranylgeranyl diphosphate. Reaction R02061.

## Further reactions
- trans,trans-Farnesyl diphosphate => di-trans,poly-cis-Undecaprenyl diphosphate. trans,trans-Farnesyl diphosphate + 8 Isopentenyl diphosphate <=> di-trans,poly-cis-Undecaprenyl diphosphate + 8 Diphosphate (R06447, EC 2.5.1.31). Catalysed by undecaprenyl diphosphate synthase: ispU (AB3G37_04665).
- trans,trans-Farnesyl diphosphate => all-trans-Octaprenyl diphosphate. trans,trans-Farnesyl diphosphate + 5 Isopentenyl diphosphate <=> all-trans-Octaprenyl diphosphate + 5 Diphosphate (R09248, EC 2.5.1.90). Catalysed by octaprenyl-diphosphate synthase: ispB (AB3G37_02770).

Name of this pathway: Terpenoid backbone biosynthesis - Rouxiella sp. WC2420
KEGG pathway rou00900
Class: Metabolism > Metabolism of terpenoids and polyketides

## Modules complete in this genome
- C10-C20 isoprenoid biosynthesis, bacteria (M00364)
- C5 isoprenoid biosynthesis, non-mevalonate pathway (M00096)
